EMBL GEMs Methylobacterium nodulans ORS 2060, a genome-scale metabolic model of Methylobacterium nodulans ORS 2060: subsystems with one or two reactions
The model file names no subsystems; reactions are grouped by the subsystem or pathway that their identifiers have in BiGG, VMH, KEGG or MetaCyc, so a group may be only a fragment of its pathway.

Benzoate degradation
- CoA + 3-Oxoadipyl-CoA → Acetyl-CoA + Succinyl-CoA in the cytosol. 3-oxoadipyl-CoA thiolase (EC 2.3.1.174), encoded by WP_015929439.1 or WP_015929945.1 or WP_015931278.1.

Urea cycle and metabolism of amino groups
- 4-Aminobutanal + H2O + NADP+ → 4-Aminobutanoate + 2 H+ + NADPH in the cytosol. 4-Aminobutyraldehyde:NAD+ oxidoreductase (EC 1.2.1.3), encoded by WP_015933849.1.

Pentose and glucuronate interconversions
- 2 H2O + Alpha-L-Arabinan (3 subunits) → 3 L-Arabinose in the extracellular space. Alpha-N-arabinofuranosidase, encoded by WP_015929777.1.

Pyruvate Met
- Acetyl phosphate + H2O → Acetate + H+ + Phosphate in the cytosol. Acylphosphatase (2) (EC 3.6.1.7), encoded by WP_015928571.1.

Nucleotides
- DAMP + DATP ⇌ 2 DADP in the cytosol. Adenylate kinase (d form), encoded by WP_015928607.1.
- ATP + H+ + Sulfate → Adenosine 5'-phosphosulfate + Diphosphate in the cytosol. Sulfate adenylyltransferase (EC 2.7.7.4), encoded by WP_015928482.1 and WP_015931881.1.

Coenzymes and prosthetic groups
- 5-amino-1-(5-phospho-D-ribosyl)imidazole + H2O → 4-Amino-5-hydroxymethyl-2-methylpyrimidine + Glycolaldehyde + 0.5 O2 + Phosphate in the cytosol. 4 amino 5 hydroxymethyl 2 methylpyrimidine synthetase, encoded by WP_015931036.1.

Purine metabolism (De novo)
- 5-amino-1-(5-phospho-D-ribosyl)imidazole + ATP + CO2 + H2O → 5-amino-1-(5-phospho-D-ribosyl)imidazole-4-carboxylate + ADP + 2 H+ + Phosphate in the cytosol. Phosphoribosylaminoimidazole carboxylase  ATP dependent, encoded by WP_015928748.1 and WP_015928749.1.

TCA cycle
- NAD+ + Dihydrolipoamide → H+ + NADH + Lipoamide in the cytosol. Pyruvate dehydrogenase (dihydrolipoamide dehydrogenase) reversible (EC 1.8.1.4), encoded by WP_015927834.1 or WP_015932861.1.
- 2-Oxoglutarate + H+ + Lipoamide ⇌ CO2 + S Succinyldihydrolipoamide in the cytosol. Oxoglutarate dehydrogenase (lipoamide) (EC 1.2.4.2), encoded by WP_015927830.1.

Stickland Reaction
- 2-Oxoglutarate + D-Alanine ⇌ D-Glutamate + Pyruvate in the cytosol. D-alanine transaminase (EC 2.6.1.21), encoded by WP_015933869.1.

Glycerolipid metabolism
- D-Glyceraldehyde + H+ + NADPH → Glycerol + NADP+ in the cytosol. Alcohol dehydrogenase  glycerol  NADP (EC 1.1.1.72), encoded by WP_015932552.1 or WP_015932788.1 or WP_015932796.1.
- D-Glyceraldehyde + H2O + NAD+ → (R)-Glycerate + 2 H+ + NADH in the cytosol. D-Glyceraldehyde dehydrogenase (EC 1.2.1.3), encoded by WP_015933116.1 or WP_015933849.1.

Redox Metabolism
- Hydrogen peroxide + Methanol → Formaldehyde + 2 H2O in the cytosol. Peroxidase (multiple substrates) (EC 1.11.1.7), encoded by WP_012631354.1.
- Formaldehyde + H2O + NAD+ → Formate + 2 H+ + NADH in the cytosol. Aldehyde dehydrogenase  formaldehyde  NAD (EC 1.2.1.46), encoded by WP_015932553.1 or WP_015933116.1.

Ubiquinone Biosynthesis
- 2-Demethylmenaquinone 8 + S-Adenosyl-L-methionine + H+ → S-Adenosyl-L-homocysteine + Menaquinol 8 in the cytosol. S-adenosylmethione:2-demthylmenaquinone methyltransferase (menaquinone 8), encoded by WP_083786463.1.

Alternate Carbon and Nitrogen source, Amines and Polyamines Metabolism
- Betaine aldehyde + H2O + NADP+ → Glycine betaine + 2 H+ + NADPH in the cytosol. Betaine-aldehyde dehydrogenase (EC 1.2.1.8), encoded by WP_015933116.1 or WP_015934068.1.
- H2O + Choline sulfate → Choline + H+ + Sulfate in the cytosol. CHOLINE-SULFATASE-RXN (EC 3.1.6.6), encoded by WP_015933962.1.

Cellulose Metabolism
- Phosphate + Cellobiose ⇌ D-Glucose 1-phosphate + D-Glucose in the cytosol. Cellobiose phosphorylase (EC 2.4.1.20), no gene assigned.

Other Amino Acid Metabolism
- Choline + NAD+ → Betaine aldehyde + H+ + NADH in the cytosol. Choline dehydrogenase (EC 1.1.1.1), encoded by WP_012631312.1 or WP_015928152.1 or WP_015931721.1 or WP_015934067.1.
- D-Alanine + H2O + O2 → Hydrogen peroxide + Ammonium + Pyruvate in the cytosol. D amino acid oxidase (EC 1.4.3.3), encoded by WP_015929545.1.

Pyrimidine metabolism
- DCMP + H+ + H2O ⇌ DUMP + Ammonium in the cytosol. DCMP deaminase (EC 3.5.4.12), encoded by WP_015927290.1.
- ITP + Uridine → H+ + IDP + UMP in the cytosol. Uridine kinase (ITP:Uridine) (EC 2.7.1.48), no gene assigned.

Phenylacetyl-CoA pathway
- CoA + 2 H2O + 1,2-Dihydroxy-1,2-dihydrophenylacetyl-CoA → (3S)-3-Hydroxyadipyl-CoA + Acetyl-CoA + H+ + H2 in the cytosol. 1,2-Dihydroxy-1,2-dihydrophenylacetyl-CoA Hydratase/Isomerase/Ketothiolase complex, encoded by WP_015929943.1 and WP_015929945.1 and WP_015931972.1.

Riboflavin metabolism
- GTP + 3 H2O → Formate + 2 H+ + Diphosphate + 2 5 Diamino 6 hydroxy 4 5 phosphoribosylamino pyrimidine in the cytosol. GTP cyclohydrolase II, encoded by WP_015927007.1 or WP_043750740.1.
- H+ + H2O + 2 5 Diamino 6 hydroxy 4 5 phosphoribosylamino pyrimidine → 5-Amino-6-(5'-phosphoribosylamino)uracil + Ammonium in the cytosol. Diaminohydroxyphosphoribosylaminopyrimidine deaminase, encoded by WP_083786691.1.

Methane metabolism
- Formate + NAD+ → CO2 + NADH in the cytosol. Formate dehydrogenase (EC 1.2.1.2), encoded by (WP_015933191.1 and WP_043747809.1) or (WP_015927010.1 and WP_015927012.1 and WP_015927013.1 and WP_015927014.1).

Wood Ljungadhl Pathway
- CO2 + H+ + Ferredoxin (reduced form 4:2) → Formate + Ferredoxin (oxidized form 4:2) in the cytosol. Formate Dehydrogenase(Ferredoxin dependent), encoded by WP_085985014.1.

Membrane bioenergetics
- FMN + H+ + NADPH → NADP+ + Flavin mononucleotide reduced in the cytosol. FMN reductase  NADPH dependent, no gene assigned.

Photosynthesis
- H+ + NADP+ + 2 Reduced ferredoxin ⇌ NADPH + 2 Oxidized ferredoxin in the cytosol. Ferredoxin---NADP+ reductase (EC 1.18.1.2), no gene assigned.

Galactose metabolism
- H2O + Tryptophanyl-beta-D-glucuronide → D-Glucuronate + H+ + L-Tryptophan in the cytosol. Beta-glucuronidase (tryptophanyl), no gene assigned.
- L-Tryptophan + UDP-D-glucuronate ⇌ UDP + Tryptophanyl-beta-D-glucuronide in the cytosol. Glucuronosyltransferase (tryptophanyl), no gene assigned.

Calvin cycle/Pentose phosphate pathway
- (R)-S-Lactoylglutathione ⇌ Reduced glutathione + Methylglyoxal in the cytosol. Glyoxalase I; Ni-dependent (EC 4.4.1.5), encoded by WP_015931925.1.

Glutathione metabolism
- 2 Reduced glutathione + Hydrogen peroxide → Oxidized glutathione + 2 H2O in the cytosol. Glutathione peridoxase (EC 1.11.1.9), encoded by WP_015928464.1 or WP_015931786.1.

Putative Transporters
- 3-hydroxycinnamic acid [extracellular space] + H+ [extracellular space] ⇌ 3-hydroxycinnamic acid [cytosol] + H+ [cytosol]. 3-hydroxycinnamic acid transport via proton symport, reversible, encoded by WP_015927620.1.
- 3-(3-hydroxy-phenyl)propionate [extracellular space] + H+ [extracellular space] ⇌ 3-(3-hydroxy-phenyl)propionate [cytosol] + H+ [cytosol]. 3-(3-hydroxyphenyl)propionate transport via proton symport, reversible, encoded by WP_015927620.1.

Terpenoid backbone biosynthesis
- Hydroxymethylglutaryl CoA → Acetoacetate + Acetyl-CoA in the cytosol. Hydroxymethylglutaryl-CoA lyase (EC 4.1.3.4), encoded by WP_015931391.1.
- 2-C-methyl-D-erythritol 2,4-cyclodiphosphate + NADPH → 1-hydroxy-2-methyl-2-(E)-butenyl 4-diphosphate + H2O + NADP+ in the cytosol. 2C-methyl-D-erythritol 2,4 cyclodiphosphate dehydratase, encoded by WP_015931810.1.

Starch and sucrose metabolism
- H2O + Maltose → 2 D-Glucose in the cytosol. Alpha glucosidase (EC 3.2.1.20), encoded by WP_015931724.1.
- Maltose + Phosphate → D-Glucose + Beta D Glucose 1 phosphate in the cytosol. Maltose phosphorylase (EC 2.4.1.8), encoded by WP_015932556.1.

Inositol phosphate metabolism
- D-Glucose 6-phosphate → 1D-myo-Inositol 1-phosphate in the cytosol. Myo Inositol 1 phosphate synthase (EC 5.5.1.4), encoded by WP_015931144.1 or WP_015933058.1 or WP_015933523.1.

1 2 Propanediol Catabolism
- CoA + NAD+ + Propanal ⇌ H+ + NADH + Propanoyl-CoA in the cytosol. Methylmalonate-semialdehyde dehydrogenase (propanol) (EC 1.2.1.87), encoded by WP_043750830.1.

Inositol Metabolism
- CoA + Malonate semialdehyde + NAD+ → Acetyl-CoA + CO2 + NADH in the cytosol. Methylmalonate-semialdehyde dehydrogenase (malonic semialdehyde) (EC 1.2.1.27), encoded by WP_015929170.1 or WP_043750830.1.

Other
- H+ + Ammonia ⇌ Ammonium in the cytosol. Ammomnium proton dissociation, spontaneous (no gene).

Biomass and maintenance functions
- ATP + H2O → ADP + H+ + Phosphate in the cytosol. Nucleoside-triphosphatase (ATP) (EC 3.6.4.9), encoded by WP_015929583.1 or WP_015933240.1 or WP_015933851.1.
- ATP + H2O → ADP + H+ + Phosphate in the cytosol. ATP maintenance requirement (EC 3.6.1.15, 3.6.1.3, 3.6.1.5), spontaneous (no gene).

Amino Acid Metabolism
- N2-Acetyl-L-ornithine + L-Glutamate ⇌ N-Acetyl-L-glutamate + Ornithine in the cytosol. Ornithine transacetylase (EC 2.3.1.35), encoded by WP_015927002.1 or WP_015928397.1.

Photorespiration/Glyoxylate Degredation
- H+ + Oxalate → CO2 + Formate in the cytosol. Oxalate decarboxylase (EC 4.1.1.2), encoded by WP_015934186.1.

Gluconeogenesis
- H+ + Pyruvate + Lipoamide → CO2 + S-Acetyldihydrolipoamide in the cytosol. Pyruvate dehydrogenase (lipoamide) (EC 1.2.4.1), encoded by WP_015932861.1 or WP_015933494.1.
- CoA + S-Acetyldihydrolipoamide ⇌ Acetyl-CoA + Dihydrolipoamide in the cytosol. Pyruvate dehydrogenase (dihydrolipoamide) reversible (EC 2.3.1.12), encoded by WP_015933495.1.

Phenylalanine metabolism
- H2 + O2 + Phenylacetyl-CoA → 1,2-Dihydroxy-1,2-dihydrophenylacetyl-CoA in the cytosol. Phenylacetyl-CoA oxygenase/reductase, encoded by (WP_015929937.1 and WP_015929939.1 and WP_015929940.1 and WP_015929941.1 and WP_015933499.1) or (WP_015929938.1 and WP_015929939.1 and WP_015929940.1 and WP_015929941.1 and WP_015933498.1) or (WP_015929938.1 and WP_015929939.1 and WP_015929940.1 and WP_015933498.1 and WP_015933502.1).

Respiration
- ATP + Diphosphate → ADP + Inorganic triphosphate in the cytosol. Polyphosphate kinase, encoded by WP_015931991.1 or WP_015932279.1.
- ATP + Phosphate → ADP + Diphosphate in the cytosol. Polyphosphate kinase, encoded by WP_015932279.1.

Vitamin B6 metabolism
- O2 + Pyridoxine → Hydrogen peroxide + Pyridoxal in the cytosol. Pyridoxine oxidase (EC 1.4.3.5), encoded by WP_083786327.1.

Alternate Carbon source
- H2O + Raffinose → D-Fructose + Melibiose in the periplasm. Raffinose hydrolase (EC 3.2.1.26), no gene assigned.

Secondary transporters
- H+ [extracellular space] + D-Sorbitol [extracellular space] → H+ [cytosol] + D-Sorbitol [cytosol]. D sorbitol transport in via proton symport, no gene assigned.

Cofactor Metabolism
- Fe2+ + Sirohydrochlorin 2 → 2 H+ + Siroheme in the cytosol. SHCHF2, encoded by WP_012634315.1.

Alanine, aspartate and glutamate metabolism
- Pyruvate + L-Serine ⇌ L-Alanine + Hydroxypyruvate in the cytosol. Serine-pyruvate aminotransferase (EC 2.6.1.51), encoded by WP_015933415.1.

Oxidoreduction of electron transfer metabolites
- H+ + NADPH + Succinyl-CoA ⇌ CoA + NADP+ + Succinic semialdehyde in the cytosol. Succinyl-coA reductase (NADPH) (EC 1.2.1.76), encoded by WP_085984992.1.

SUCC transport
- ATP [cytosol] + H2O [cytosol] + Succinate [extracellular space] → ADP [cytosol] + H+ [cytosol] + Phosphate [cytosol] + Succinate [cytosol]. Succinate transport via ABC system, encoded by WP_015930014.1.

SUC transport
- ATP [cytosol] + H2O [cytosol] + Sucrose [extracellular space] → ADP [cytosol] + H+ [cytosol] + Phosphate [cytosol] + Sucrose [cytosol]. Sucrose transport in via ABC transport, no gene assigned.

Cofactor and Prosthetic Group Metabolism
- Hydrogen peroxide + Reduced thioredoxin → 2 H2O + Oxidized thioredoxin in the cytosol. Hydrogen peroxide reductase (thioredoxin) (EC 1.11.1.16), encoded by (WP_015928309.1 and WP_015932470.1) or (WP_015931652.1 and WP_015932470.1).

ATP-driven transport
- ATP [cytosol] + H2O [cytosol] + L-Threonine [extracellular space] → ADP [cytosol] + H+ [cytosol] + Phosphate [cytosol] + L-Threonine [cytosol]. L-threonine transport via ABC system, encoded by WP_015927086.1 and WP_015927089.1 and WP_015928425.1 and WP_015930311.1 and WP_015930502.1.

Tryptophan metabolism
- 2-Oxoglutarate + L-Tryptophan ⇌ L-Glutamate + Indolepyruvate in the cytosol. Tryptophan transaminase (EC 2.6.1.27), encoded by WP_015927154.1 or WP_015928360.1 or WP_015930507.1 or WP_015933254.1.

Transport, ABC system
- ATP [cytosol] + H2O [cytosol] + Urea [periplasm] → ADP [cytosol] + H+ [cytosol] + Phosphate [cytosol] + Urea [cytosol]. Urea transport via ABC system (periplasm), encoded by WP_015930503.1 and WP_015931112.1 and WP_015931113.1 and WP_043751806.1 and WP_050783536.1.